UDP-α-D-galacturonate biosynthesis II (from D-galacturonate)

Organism: Dioscorea rotundata
Source: DrotundataCyc enzyme list, placed on PMN pathways by enzyme name (computationally predicted pathway/genome database)

Identifier: PWY-4
Synonyms: UDP-D-galacturonate biosynthesis (salvage pathway)
Pathway class: UDP-sugar Biosynthesis
Linked pathways: UDP-α-D-galacturonate -> homogalacturonan biosynthesis
Evidence in the reference record: experimental
References: PMID 14479162, 13752745, 14479161

Summary (from the reference record of this pathway):
General Information: Galacturonate (GalA) is a major sugar residue of plant pectic polysaccharides and a minor component of some plant arabinogalactan proteins (Darvill et al., 1980; Yates et al., 1996). GalA is also found in various cell-surface polysaccharides of different Gram negative bacteria (for review see [PMID 15563616]). The existence of GalA is not restricted to Gram-negative bacteria being present in the capsular polysaccharide of the Gram-positive human pathogen type-I Streptococcus pneumoniae, as well as in certain polysaccharides of the Cyanobacterium spp.. The synthesis of GalA-containing polymers requires UDP-α-D-galacturonate (UDP-GalA). The formation of UDP-D-GalA occurs via two routes: a) a salvage pathway leading to the formation of UDP-D-GalA from free galacturonate (this pathway), and b) a de novo synthesis route involving the epimerisation of UDP-D-glucuronate by a UDP-D-glucuronate 4-epimerase (UDP-α-D-galacturonate biosynthesis I (from UDP-D-glucuronate)). In plants, the primary role of the sugar salvage pathways is presumed to be in the recycling of sugars derived from the turnover of macromolecules such as polysaccharides, galactolipids and proteoglycans, which have sugar components. Key Notes on the Enzymes: The galacturonokinase and UDP-D-galacturonate pyrophosphorylase activities characterizing this pathway have been found in plants from extracts of Phaseolus aureus; unfortunately, further enzymatic characterization is not available at this time.

Reactions in order:
1. aldehydo-D-galacturonate <=> D-galactopyranuronate (RXN-14753; spontaneous)
2. D-galactopyranuronate + ATP => H+ + α-D-galacturonate 1-phosphate + ADP (EC 2.7.1.44; GALACTURONOKINASE-RXN)
   enzyme: D-galacturonokinase, encoded by DRNTG_16221
3. H+ + α-D-galacturonate 1-phosphate + UTP => UDP-α-D-galacturonate + diphosphate (RXN-3)
   no enzyme is linked to this step in the database

Genes (1): DRNTG_16221
